Riboflavin biosynthesis in Rhodopirellula europaea 6C

Class: Cofactor biosynthesis. Proteins placed by automatic annotation (unreviewed entries).

Sub-pathway: 2-hydroxy-3-oxobutyl phosphate from D-ribulose 5-phosphate
Step 1 of 1: 3,4-dihydroxy-2-butanone-4-phosphate synthase (EC 4.1.99.12); GTP cyclohydrolase II (EC 3.5.4.25). Genes: ribA (RE6C_01710, M2A7S5)
  D-ribulose 5-phosphate = (2S)-2-hydroxy-3-oxobutyl phosphate + formate + H(+) [RHEA:18457]
  GTP + 4 H2O = 2,5-diamino-6-hydroxy-4-(5-phosphoribosylamino)-pyrimidine + formate + 2 phosphate + 3 H(+) [RHEA:23704]

Sub-pathway: riboflavin from 2-hydroxy-3-oxobutyl phosphate and 5-amino-6-(D-ribitylamino)uracil
Step 1 of 2: 6,7-dimethyl-8-ribityllumazine synthase (EC 2.5.1.78). Genes: ribH (RE6C_01301, M2B8D8)
  (2S)-2-hydroxy-3-oxobutyl phosphate + 5-amino-6-(D-ribitylamino)uracil = 6,7-dimethyl-8-(1-D-ribityl)lumazine + phosphate + 2 H2O + H(+) [RHEA:26152]

Not placed at a step:
Other members. Genes: RE6C_03047 (M2B1W8)
